A KEGG organism pathway
Organism: Campylobacter blaseri (Prokaryotes > Bacteria > Campylobacterota > Campylobacter)
The steps and any description are KEGG's general ones. This genome's genes are matched to them by orthology.

## Genes
secY (CBLAS_1732): preprotein translocase SecYEG, SecY subunit [K03076]
secE (CBLAS_1858): preprotein translocase SecYEG, SecE subunit [K03073]
secG (CBLAS_1830): preprotein translocase SecYEG, SecG subunit [K03075]
secD (CBLAS_0610): protein-export membrane protein SecD [K03072]
secF (CBLAS_0611): protein-export membrane protein SecF [K03074]
yajC (CBLAS_0609): preprotein translocase subunit YajC [K03210]
oxaA (CBLAS_1155): membrane protein insertase, YidC/Oxa1 family [K03217]
secA (CBLAS_1117): preprotein translocase, SecA subunit [K03070; EC 7.4.2.8]
ffh (CBLAS_0564): signal recognition particle protein [K03106; EC 3.6.5.4]
srpB (CBLAS_0007): bacterial signal recognition particle RNA (4.5S RNA) [K01983]
ftsY (CBLAS_1307): cell division protein FtsY [K03110]
CBLAS_0416: twin arginine translocation system, TatA/E family protein [K03116]
tatB (CBLAS_0648): twin arginine translocation system, TatB protein [K03117]
tatC (CBLAS_0647): twin arginine translocation system, TatC protein [K03118]
lepB (CBLAS_1233): leader peptidase (signal peptidase I) [K03100; EC 3.4.21.89]
lspA (CBLAS_0080): prolipoprotein signal peptidase II [K03101; EC 3.4.23.36]

The pathway described above: Protein export - Campylobacter blaseri
KEGG pathway cbla03060
Class: Genetic Information Processing > Folding, sorting and degradation
